Organism: Rattus norvegicus (translated from human by orthology)
Evidence: text mining, prediction, high-throughput screens or automatic expansion of pathway diagrams; not curated as such by hand

Text-mined or predicted regulation:
Phosphorylation at Ser613 by Rps6ka3 [KEA; PMID 17570479]

Target: IPI00476429
Identifier: IPI00476429